One subsystem of Tetrapisispora_blattae (Yeast-Species-GEMs, models), a genome-scale metabolic model of Henningerozyma blattae: 208 reactions and 21 genes (part 1 of 2).

- 4-diphospho-1D-myo-inositol pentakisphosphate + ATP + 2 H+ => 4,5-bis(diphospho)-1D-myo-inositol tetrakisphosphate + ADP + H2O in the cytoplasm. 4PP-IP5 pyrophosphorylation to 4,5-PP2-IP4 (EC 2.7.4.21), encoded by KCS1.
- ATP + H+ + myo-inositol hexakisphosphate => 5-diphospho-1D-myo-inositol pentakisphosphate + ADP in the cytoplasm. 5-diphosphoinositol-1,2,3,4,6-pentakisphosphate synthase (EC 2.7.4.21), encoded by KCS1. KEGG R09087; MetaNetX MNXR101584.
- 6-diphospho-1D-myo-inositol pentakisphosphate + ATP + 2 H+ => 5,6-bis(diphospho)-1D-myo-inositol tetrakisphosphate + ADP + H2O in the cytoplasm. 6PP-IP5 pyrophosphorylation to 5,6-PP2-IP4 (EC 2.7.4.21), encoded by KCS1.
- ATP + 5 H+ + myo-inositol 1,3,4,5,6-pentakisphosphate + 2 phosphate => 5,6-bis(diphospho)-1D-myo-inositol tetrakisphosphate + ADP + 2 H2O in the cytoplasm. diphosphoinositol-1,3,4,6-tetrakisphosphate synthase (EC 2.7.4.21), encoded by KCS1.
- 1D-myo-inositol 1-phosphate + H2O => myo-inositol + phosphate in the cytoplasm. myo-inositol 1-phosphatase (EC 3.1.3.25), encoded by INM2 or INM1. KEGG R01185; MetaNetX MNXR101570.
- H+ + phosphatidate (1-16:0, 2-16:1) + CTP <=> diphosphate + CDP-diacylglycerol (1-16:0, 2-16:1) in the endoplasmic reticulum membrane. CDP-diacylglycerol synthase (1-16:0, 2-16:1), ER membrane (EC 2.7.7.41), encoded by CDS1.
- CDP-diacylglycerol (1-16:0, 2-16:1) + myo-inositol => H+ + CMP + 1-phosphatidyl-1D-myo-inositol (1-16:0, 2-16:1) in the endoplasmic reticulum membrane. PI synthase (1-16:0, 2-16:1), ER membrane (EC 2.7.8.11), encoded by PIS1.
- H+ + phosphatidate (1-16:1, 2-16:1) + CTP <=> diphosphate + CDP-diacylglycerol (1-16:1, 2-16:1) in the endoplasmic reticulum membrane. CDP-diacylglycerol synthase (1-16:1, 2-16:1), ER membrane (EC 2.7.7.41), encoded by CDS1.
- CDP-diacylglycerol (1-16:1, 2-16:1) + myo-inositol => H+ + CMP + 1-phosphatidyl-1D-myo-inositol (1-16:1, 2-16:1) in the endoplasmic reticulum membrane. PI synthase (1-16:1, 2-16:1), ER membrane (EC 2.7.8.11), encoded by PIS1.
- H+ + phosphatidate (1-18:0, 2-16:1) + CTP <=> diphosphate + CDP-diacylglycerol (1-18:0, 2-16:1) in the endoplasmic reticulum membrane. CDP-diacylglycerol synthase (1-18:0, 2-16:1), ER membrane (EC 2.7.7.41), encoded by CDS1.
- CDP-diacylglycerol (1-18:0, 2-16:1) + myo-inositol => H+ + CMP + 1-phosphatidyl-1D-myo-inositol (1-18:0, 2-16:1) in the endoplasmic reticulum membrane. PI synthase (1-18:0, 2-16:1), ER membrane (EC 2.7.8.11), encoded by PIS1.
- H+ + phosphatidate (1-18:1, 2-16:1) + CTP <=> diphosphate + CDP-diacylglycerol (1-18:1, 2-16:1) in the endoplasmic reticulum membrane. CDP-diacylglycerol synthase (1-18:1, 2-16:1), ER membrane (EC 2.7.7.41), encoded by CDS1.
- CDP-diacylglycerol (1-18:1, 2-16:1) + myo-inositol => H+ + CMP + 1-phosphatidyl-1D-myo-inositol (1-18:1, 2-16:1) in the endoplasmic reticulum membrane. PI synthase (1-18:1, 2-16:1), ER membrane (EC 2.7.8.11), encoded by PIS1.
- H+ + phosphatidate (1-16:0, 2-18:1) + CTP <=> diphosphate + CDP-diacylglycerol (1-16:0, 2-18:1) in the endoplasmic reticulum membrane. CDP-diacylglycerol synthase (1-16:0, 2-18:1), ER membrane (EC 2.7.7.41), encoded by CDS1.
- CDP-diacylglycerol (1-16:0, 2-18:1) + myo-inositol => H+ + CMP + 1-phosphatidyl-1D-myo-inositol (1-16:0, 2-18:1) in the endoplasmic reticulum membrane. PI synthase (1-16:0, 2-18:1), ER membrane (EC 2.7.8.11), encoded by PIS1.
- H+ + phosphatidate (1-16:1, 2-18:1) + CTP <=> diphosphate + CDP-diacylglycerol (1-16:1, 2-18:1) in the endoplasmic reticulum membrane. CDP-diacylglycerol synthase (1-16:1, 2-18:1), ER membrane (EC 2.7.7.41), encoded by CDS1.
- CDP-diacylglycerol (1-16:1, 2-18:1) + myo-inositol => H+ + CMP + 1-phosphatidyl-1D-myo-inositol (1-16:1, 2-18:1) in the endoplasmic reticulum membrane. PI synthase (1-16:1, 2-18:1), ER membrane (EC 2.7.8.11), encoded by PIS1.
- H+ + phosphatidate (1-18:0, 2-18:1) + CTP <=> diphosphate + CDP-diacylglycerol (1-18:0, 2-18:1) in the endoplasmic reticulum membrane. CDP-diacylglycerol synthase (1-18:0, 2-18:1), ER membrane (EC 2.7.7.41), encoded by CDS1.
- CDP-diacylglycerol (1-18:0, 2-18:1) + myo-inositol => H+ + CMP + 1-phosphatidyl-1D-myo-inositol (1-18:0, 2-18:1) in the endoplasmic reticulum membrane. PI synthase (1-18:0, 2-18:1), ER membrane (EC 2.7.8.11), encoded by PIS1.
- H+ + phosphatidate (1-18:1, 2-18:1) + CTP <=> diphosphate + CDP-diacylglycerol (1-18:1, 2-18:1) in the endoplasmic reticulum membrane. CDP-diacylglycerol synthase (1-18:1, 2-18:1), ER membrane (EC 2.7.7.41), encoded by CDS1.
- CDP-diacylglycerol (1-18:1, 2-18:1) + myo-inositol => H+ + CMP + 1-phosphatidyl-1D-myo-inositol (1-18:1, 2-18:1) in the endoplasmic reticulum membrane. PI synthase (1-18:1, 2-18:1), ER membrane (EC 2.7.8.11), encoded by PIS1.
- phosphatidate (1-16:0, 2-16:1) + CTP + H+ <=> diphosphate + CDP-diacylglycerol (1-16:0, 2-16:1) in the mitochondrial membrane. CDP-diacylglycerol synthase (1-16:0, 2-16:1), mitochondrial membrane (EC 2.7.7.41), encoded by CDS1.
- CTP + H+ + phosphatidate (1-16:1, 2-16:1) <=> diphosphate + CDP-diacylglycerol (1-16:1, 2-16:1) in the mitochondrial membrane. CDP-diacylglycerol synthase (1-16:1, 2-16:1), mitochondrial membrane (EC 2.7.7.41), encoded by CDS1.
- CTP + H+ + phosphatidate (1-18:0, 2-16:1) <=> diphosphate + CDP-diacylglycerol (1-18:0, 2-16:1) in the mitochondrial membrane. CDP-diacylglycerol synthase (1-18:0, 2-16:1), mitochondrial membrane (EC 2.7.7.41), encoded by CDS1.
- CTP + H+ + phosphatidate (1-18:1, 2-16:1) <=> diphosphate + CDP-diacylglycerol (1-18:1, 2-16:1) in the mitochondrial membrane. CDP-diacylglycerol synthase (1-18:1, 2-16:1), mitochondrial membrane (EC 2.7.7.41), encoded by CDS1.
- CTP + H+ + phosphatidate (1-16:0, 2-18:1) <=> diphosphate + CDP-diacylglycerol (1-16:0, 2-18:1) in the mitochondrial membrane. CDP-diacylglycerol synthase (1-16:0, 2-18:1), mitochondrial membrane (EC 2.7.7.41), encoded by CDS1.
- CTP + H+ + phosphatidate (1-16:1, 2-18:1) <=> diphosphate + CDP-diacylglycerol (1-16:1, 2-18:1) in the mitochondrial membrane. CDP-diacylglycerol synthase (1-16:1, 2-18:1), mitochondrial membrane (EC 2.7.7.41), encoded by CDS1.
- ATP + 1-phosphatidyl-1D-myo-inositol (1-16:0, 2-16:1) => ADP + H+ + 1-phosphatidyl-1D-myo-inositol 4-phosphate (1-16:0, 2-16:1) in the nucleus. phosphatidylinositol 4-kinase (1-16:0, 2-16:1), nucleus (EC 2.7.1.67), encoded by PIK1.
- ATP + 1-phosphatidyl-1D-myo-inositol 4-phosphate (1-16:0, 2-16:1) => ADP + H+ + 1-phosphatidyl-1D-myo-inositol 4,5-bisphosphate (1-16:0, 2-16:1) in the nucleus. PI 4-P 5-kinase (1-16:0, 2-16:1), nucleus (EC 2.7.1.68), encoded by MSS4.
- H2O + 1-phosphatidyl-1D-myo-inositol 4,5-bisphosphate (1-16:0, 2-16:1) => 1D-myo-inositol 1,4,5-trisphosphate + H+ + diglyceride (1-16:0, 2-16:1) in the nucleus. PI 4,5-P2 phospholipase C (1-16:0, 2-16:1), nucleus (EC 3.1.4.11), encoded by PLC1.
- 1D-myo-inositol 1,4,5-trisphosphate + ATP + H+ => 1D-myo-inositol 1,4,5,6-tetrakisphosphate + ADP in the nucleus. inositol-1,4,5-triphosphate 6-kinase, nucleus (EC 2.7.1.151), encoded by ARG82. KEGG R05800; MetaNetX MNXR109847.
- 1D-myo-inositol 1,4,5,6-tetrakisphosphate + ATP + H+ => ADP + myo-inositol 1,3,4,5,6-pentakisphosphate in the nucleus. inositol-1,4,5,6- tetrakisphosphate 3-kinase, nucleus (EC 2.7.1.151), encoded by ARG82. KEGG R05801; MetaNetX MNXR109848.
- ATP + H+ + myo-inositol 1,3,4,5,6-pentakisphosphate => ADP + myo-inositol hexakisphosphate in the nucleus. inositol-1,3,4,5,6-pentakisphosphate 2-kinase (EC 2.7.1.158), encoded by IPK1. KEGG R05202; MetaNetX MNXR109392.
- 1D-myo-inositol 1,4,5-trisphosphate + ATP + H+ => 1D-myo-inositol 1,3,4,5-tetrakisphosphate + ADP in the nucleus. inositol-1,4,5-trisphosphate 3-kinase, nucleus (EC 2.7.1.151), encoded by ARG82. KEGG R03433; MetaNetX MNXR108166.
- 1D-myo-inositol 1,3,4,5-tetrakisphosphate + ATP + H+ => ADP + myo-inositol 1,3,4,5,6-pentakisphosphate in the nucleus. inositol-1,3,4,5-triphosphate 6-kinase, nucleus (EC 2.7.1.151), encoded by ARG82. MetaNetX MNXR114260.
- ATP + 1-phosphatidyl-1D-myo-inositol (1-16:1, 2-16:1) => ADP + H+ + 1-phosphatidyl-1D-myo-inositol 4-phosphate (1-16:1, 2-16:1) in the nucleus. phosphatidylinositol 4-kinase (1-16:1, 2-16:1), nucleus (EC 2.7.1.67), encoded by PIK1.
- ATP + 1-phosphatidyl-1D-myo-inositol 4-phosphate (1-16:1, 2-16:1) => ADP + H+ + 1-phosphatidyl-1D-myo-inositol 4,5-bisphosphate (1-16:1, 2-16:1) in the nucleus. PI 4-P 5-kinase (1-16:1, 2-16:1), nucleus (EC 2.7.1.68), encoded by MSS4.
- H2O + 1-phosphatidyl-1D-myo-inositol 4,5-bisphosphate (1-16:1, 2-16:1) => 1D-myo-inositol 1,4,5-trisphosphate + H+ + diglyceride (1-16:1, 2-16:1) in the nucleus. PI 4,5-P2 phospholipase C (1-16:1, 2-16:1), nucleus (EC 3.1.4.11), encoded by PLC1.
- ATP + 1-phosphatidyl-1D-myo-inositol (1-18:0, 2-16:1) => ADP + H+ + 1-phosphatidyl-1D-myo-inositol 4-phosphate (1-18:0, 2-16:1) in the nucleus. phosphatidylinositol 4-kinase (1-18:0, 2-16:1), nucleus (EC 2.7.1.67), encoded by PIK1.
- ATP + 1-phosphatidyl-1D-myo-inositol 4-phosphate (1-18:0, 2-16:1) => ADP + H+ + 1-phosphatidyl-1D-myo-inositol 4,5-bisphosphate (1-18:0, 2-16:1) in the nucleus. PI 4-P 5-kinase (1-18:0, 2-16:1), nucleus (EC 2.7.1.68), encoded by MSS4.
- H2O + 1-phosphatidyl-1D-myo-inositol 4,5-bisphosphate (1-18:0, 2-16:1) => 1D-myo-inositol 1,4,5-trisphosphate + H+ + diglyceride (1-18:0, 2-16:1) in the nucleus. PI 4,5-P2 phospholipase C (1-18:0, 2-16:1), nucleus (EC 3.1.4.11), encoded by PLC1.
- ATP + 1-phosphatidyl-1D-myo-inositol (1-18:1, 2-16:1) => ADP + H+ + 1-phosphatidyl-1D-myo-inositol 4-phosphate (1-18:1, 2-16:1) in the nucleus. phosphatidylinositol 4-kinase (1-18:1, 2-16:1), nucleus (EC 2.7.1.67), encoded by PIK1.
- ATP + 1-phosphatidyl-1D-myo-inositol 4-phosphate (1-18:1, 2-16:1) => ADP + H+ + 1-phosphatidyl-1D-myo-inositol 4,5-bisphosphate (1-18:1, 2-16:1) in the nucleus. PI 4-P 5-kinase (1-18:1, 2-16:1), nucleus (EC 2.7.1.68), encoded by MSS4.
- H2O + 1-phosphatidyl-1D-myo-inositol 4,5-bisphosphate (1-18:1, 2-16:1) => 1D-myo-inositol 1,4,5-trisphosphate + H+ + diglyceride (1-18:1, 2-16:1) in the nucleus. PI 4,5-P2 phospholipase C (1-18:1, 2-16:1), nucleus (EC 3.1.4.11), encoded by PLC1.
- ATP + 1-phosphatidyl-1D-myo-inositol (1-16:0, 2-18:1) => ADP + H+ + 1-phosphatidyl-1D-myo-inositol 4-phosphate (1-16:0, 2-18:1) in the nucleus. phosphatidylinositol 4-kinase (1-16:0, 2-18:1), nucleus (EC 2.7.1.67), encoded by PIK1.
- ATP + 1-phosphatidyl-1D-myo-inositol 4-phosphate (1-16:0, 2-18:1) => ADP + H+ + 1-phosphatidyl-1D-myo-inositol 4,5-bisphosphate (1-16:0, 2-18:1) in the nucleus. PI 4-P 5-kinase (1-16:0, 2-18:1), nucleus (EC 2.7.1.68), encoded by MSS4.
- H2O + 1-phosphatidyl-1D-myo-inositol 4,5-bisphosphate (1-16:0, 2-18:1) => 1D-myo-inositol 1,4,5-trisphosphate + H+ + diglyceride (1-16:0, 2-18:1) in the nucleus. PI 4,5-P2 phospholipase C (1-16:0, 2-18:1), nucleus (EC 3.1.4.11), encoded by PLC1.
- ATP + 1-phosphatidyl-1D-myo-inositol (1-16:1, 2-18:1) => ADP + H+ + 1-phosphatidyl-1D-myo-inositol 4-phosphate (1-16:1, 2-18:1) in the nucleus. phosphatidylinositol 4-kinase (1-16:1, 2-18:1), nucleus (EC 2.7.1.67), encoded by PIK1.
- ATP + 1-phosphatidyl-1D-myo-inositol 4-phosphate (1-16:1, 2-18:1) => ADP + H+ + 1-phosphatidyl-1D-myo-inositol 4,5-bisphosphate (1-16:1, 2-18:1) in the nucleus. PI 4-P 5-kinase (1-16:1, 2-18:1), nucleus (EC 2.7.1.68), encoded by MSS4.
- H2O + 1-phosphatidyl-1D-myo-inositol 4,5-bisphosphate (1-16:1, 2-18:1) => 1D-myo-inositol 1,4,5-trisphosphate + H+ + diglyceride (1-16:1, 2-18:1) in the nucleus. PI 4,5-P2 phospholipase C (1-16:1, 2-18:1), nucleus (EC 3.1.4.11), encoded by PLC1.
- ATP + 1-phosphatidyl-1D-myo-inositol (1-18:0, 2-18:1) => ADP + H+ + 1-phosphatidyl-1D-myo-inositol 4-phosphate (1-18:0, 2-18:1) in the nucleus. phosphatidylinositol 4-kinase (1-18:0, 2-18:1), nucleus (EC 2.7.1.67), encoded by PIK1.
- ATP + 1-phosphatidyl-1D-myo-inositol 4-phosphate (1-18:0, 2-18:1) => ADP + H+ + 1-phosphatidyl-1D-myo-inositol 4,5-bisphosphate (1-18:0, 2-18:1) in the nucleus. PI 4-P 5-kinase (1-18:0, 2-18:1), nucleus (EC 2.7.1.68), encoded by MSS4.
- H2O + 1-phosphatidyl-1D-myo-inositol 4,5-bisphosphate (1-18:0, 2-18:1) => 1D-myo-inositol 1,4,5-trisphosphate + H+ + diglyceride (1-18:0, 2-18:1) in the nucleus. PI 4,5-P2 phospholipase C (1-18:0, 2-18:1), nucleus (EC 3.1.4.11), encoded by PLC1.
- ATP + 1-phosphatidyl-1D-myo-inositol (1-18:1, 2-18:1) => ADP + H+ + 1-phosphatidyl-1D-myo-inositol 4-phosphate (1-18:1, 2-18:1) in the nucleus. phosphatidylinositol 4-kinase (1-18:1, 2-18:1), nucleus (EC 2.7.1.67), encoded by PIK1.
- ATP + 1-phosphatidyl-1D-myo-inositol 4-phosphate (1-18:1, 2-18:1) => ADP + H+ + 1-phosphatidyl-1D-myo-inositol 4,5-bisphosphate (1-18:1, 2-18:1) in the nucleus. PI 4-P 5-kinase (1-18:1, 2-18:1), nucleus (EC 2.7.1.68), encoded by MSS4.
- H2O + 1-phosphatidyl-1D-myo-inositol 4,5-bisphosphate (1-18:1, 2-18:1) => 1D-myo-inositol 1,4,5-trisphosphate + H+ + diglyceride (1-18:1, 2-18:1) in the nucleus. PI 4,5-P2 phospholipase C (1-18:1, 2-18:1), nucleus (EC 3.1.4.11), encoded by PLC1.
- 1-phosphatidyl-1D-myo-inositol (1-16:0, 2-16:1) + ATP => H+ + ADP + 1-phosphatidyl-1D-myo-inositol 3-phosphate (1-16:0, 2-16:1) in the vacuolar membrane. phosphatidylinositol 3-kinase (1-16:0, 2-16:1), vacuolar membrane (EC 2.7.1.137, 2.7.11.1), encoded by VPS15 and VPS34.
- ATP + 1-phosphatidyl-1D-myo-inositol 3-phosphate (1-16:0, 2-16:1) => H+ + ADP + 1-phosphatidyl-1D-myo-inositol 3,5-bisphosphate (1-16:0, 2-16:1) in the vacuolar membrane. PI 3-P 5-kinase (1-16:0, 2-16:1), vacuolar membrane (EC 2.7.1.150), encoded by FAB1.
- ATP + 1-phosphatidyl-1D-myo-inositol (1-16:1, 2-16:1) => H+ + ADP + 1-phosphatidyl-1D-myo-inositol 3-phosphate (1-16:1, 2-16:1) in the vacuolar membrane. phosphatidylinositol 3-kinase (1-16:1, 2-16:1), vacuolar membrane (EC 2.7.1.137, 2.7.11.1), encoded by VPS15 and VPS34.
- ATP + 1-phosphatidyl-1D-myo-inositol 3-phosphate (1-16:1, 2-16:1) => H+ + ADP + 1-phosphatidyl-1D-myo-inositol 3,5-bisphosphate (1-16:1, 2-16:1) in the vacuolar membrane. PI 3-P 5-kinase (1-16:1, 2-16:1), vacuolar membrane (EC 2.7.1.150), encoded by FAB1.
- ATP + 1-phosphatidyl-1D-myo-inositol (1-18:0, 2-16:1) => H+ + ADP + 1-phosphatidyl-1D-myo-inositol 3-phosphate (1-18:0, 2-16:1) in the vacuolar membrane. phosphatidylinositol 3-kinase (1-18:0, 2-16:1), vacuolar membrane (EC 2.7.1.137, 2.7.11.1), encoded by VPS15 and VPS34.
- ATP + 1-phosphatidyl-1D-myo-inositol 3-phosphate (1-18:0, 2-16:1) => H+ + ADP + 1-phosphatidyl-1D-myo-inositol 3,5-bisphosphate (1-18:0, 2-16:1) in the vacuolar membrane. PI 3-P 5-kinase (1-18:0, 2-16:1), vacuolar membrane (EC 2.7.1.150), encoded by FAB1.
- ATP + 1-phosphatidyl-1D-myo-inositol (1-18:1, 2-16:1) => H+ + ADP + 1-phosphatidyl-1D-myo-inositol 3-phosphate (1-18:1, 2-16:1) in the vacuolar membrane. phosphatidylinositol 3-kinase (1-18:1, 2-16:1), vacuolar membrane (EC 2.7.1.137, 2.7.11.1), encoded by VPS15 and VPS34.
- ATP + 1-phosphatidyl-1D-myo-inositol 3-phosphate (1-18:1, 2-16:1) => H+ + ADP + 1-phosphatidyl-1D-myo-inositol 3,5-bisphosphate (1-18:1, 2-16:1) in the vacuolar membrane. PI 3-P 5-kinase (1-18:1, 2-16:1), vacuolar membrane (EC 2.7.1.150), encoded by FAB1.
- ATP + 1-phosphatidyl-1D-myo-inositol (1-16:0, 2-18:1) => H+ + ADP + 1-phosphatidyl-1D-myo-inositol 3-phosphate (1-16:0, 2-18:1) in the vacuolar membrane. phosphatidylinositol 3-kinase (1-16:0, 2-18:1), vacuolar membrane (EC 2.7.1.137, 2.7.11.1), encoded by VPS15 and VPS34.
- ATP + 1-phosphatidyl-1D-myo-inositol 3-phosphate (1-16:0, 2-18:1) => H+ + ADP + 1-phosphatidyl-1D-myo-inositol 3,5-bisphosphate (1-16:0, 2-18:1) in the vacuolar membrane. PI 3-P 5-kinase (1-16:0, 2-18:1), vacuolar membrane (EC 2.7.1.150), encoded by FAB1.
- ATP + 1-phosphatidyl-1D-myo-inositol (1-16:1, 2-18:1) => H+ + ADP + 1-phosphatidyl-1D-myo-inositol 3-phosphate (1-16:1, 2-18:1) in the vacuolar membrane. phosphatidylinositol 3-kinase (1-16:1, 2-18:1), vacuolar membrane (EC 2.7.1.137, 2.7.11.1), encoded by VPS15 and VPS34.
- ATP + 1-phosphatidyl-1D-myo-inositol 3-phosphate (1-16:1, 2-18:1) => H+ + ADP + 1-phosphatidyl-1D-myo-inositol 3,5-bisphosphate (1-16:1, 2-18:1) in the vacuolar membrane. PI 3-P 5-kinase (1-16:1, 2-18:1), vacuolar membrane (EC 2.7.1.150), encoded by FAB1.
- ATP + 1-phosphatidyl-1D-myo-inositol (1-18:0, 2-18:1) => H+ + ADP + 1-phosphatidyl-1D-myo-inositol 3-phosphate (1-18:0, 2-18:1) in the vacuolar membrane. phosphatidylinositol 3-kinase (1-18:0, 2-18:1), vacuolar membrane (EC 2.7.1.137, 2.7.11.1), encoded by VPS15 and VPS34.
- ATP + 1-phosphatidyl-1D-myo-inositol 3-phosphate (1-18:0, 2-18:1) => H+ + ADP + 1-phosphatidyl-1D-myo-inositol 3,5-bisphosphate (1-18:0, 2-18:1) in the vacuolar membrane. PI 3-P 5-kinase (1-18:0, 2-18:1), vacuolar membrane (EC 2.7.1.150), encoded by FAB1.
- ATP + 1-phosphatidyl-1D-myo-inositol (1-18:1, 2-18:1) => H+ + ADP + 1-phosphatidyl-1D-myo-inositol 3-phosphate (1-18:1, 2-18:1) in the vacuolar membrane. phosphatidylinositol 3-kinase (1-18:1, 2-18:1), vacuolar membrane (EC 2.7.1.137, 2.7.11.1), encoded by VPS15 and VPS34.
- ATP + 1-phosphatidyl-1D-myo-inositol 3-phosphate (1-18:1, 2-18:1) => H+ + ADP + 1-phosphatidyl-1D-myo-inositol 3,5-bisphosphate (1-18:1, 2-18:1) in the vacuolar membrane. PI 3-P 5-kinase (1-18:1, 2-18:1), vacuolar membrane (EC 2.7.1.150), encoded by FAB1.
- H2O + 1-phosphatidyl-1D-myo-inositol 4,5-bisphosphate (1-16:0, 2-16:1) => H+ + diglyceride (1-16:0, 2-16:1) + 1D-myo-inositol 1,4,5-trisphosphate in the cytoplasm. PI 4,5-P2 phospholipase C (1-16:0, 2-16:1), cytoplasm (EC 3.1.4.11), encoded by PLC1.
- H2O + 1-phosphatidyl-1D-myo-inositol 4,5-bisphosphate (1-16:1, 2-16:1) => H+ + 1D-myo-inositol 1,4,5-trisphosphate + diglyceride (1-16:1, 2-16:1) in the cytoplasm. PI 4,5-P2 phospholipase C (1-16:1, 2-16:1), cytoplasm (EC 3.1.4.11), encoded by PLC1.
- H2O + 1-phosphatidyl-1D-myo-inositol 4,5-bisphosphate (1-18:0, 2-16:1) => H+ + 1D-myo-inositol 1,4,5-trisphosphate + diglyceride (1-18:0, 2-16:1) in the cytoplasm. PI 4,5-P2 phospholipase C (1-18:0, 2-16:1), cytoplasm (EC 3.1.4.11), encoded by PLC1.
- H2O + 1-phosphatidyl-1D-myo-inositol 4,5-bisphosphate (1-18:1, 2-16:1) => H+ + 1D-myo-inositol 1,4,5-trisphosphate + diglyceride (1-18:1, 2-16:1) in the cytoplasm. PI 4,5-P2 phospholipase C (1-18:1, 2-16:1), cytoplasm (EC 3.1.4.11), encoded by PLC1.
- H2O + 1-phosphatidyl-1D-myo-inositol 4,5-bisphosphate (1-16:0, 2-18:1) => H+ + 1D-myo-inositol 1,4,5-trisphosphate + diglyceride (1-16:0, 2-18:1) in the cytoplasm. PI 4,5-P2 phospholipase C (1-16:0, 2-18:1), cytoplasm (EC 3.1.4.11), encoded by PLC1.
- H2O + 1-phosphatidyl-1D-myo-inositol 4,5-bisphosphate (1-16:1, 2-18:1) => H+ + 1D-myo-inositol 1,4,5-trisphosphate + diglyceride (1-16:1, 2-18:1) in the cytoplasm. PI 4,5-P2 phospholipase C (1-16:1, 2-18:1), cytoplasm (EC 3.1.4.11), encoded by PLC1.
- H2O + 1-phosphatidyl-1D-myo-inositol 4,5-bisphosphate (1-18:0, 2-18:1) => H+ + 1D-myo-inositol 1,4,5-trisphosphate + diglyceride (1-18:0, 2-18:1) in the cytoplasm. PI 4,5-P2 phospholipase C (1-18:0, 2-18:1), cytoplasm (EC 3.1.4.11), encoded by PLC1.
- H2O + 1-phosphatidyl-1D-myo-inositol 4,5-bisphosphate (1-18:1, 2-18:1) => H+ + 1D-myo-inositol 1,4,5-trisphosphate + diglyceride (1-18:1, 2-18:1) in the cytoplasm. PI 4,5-P2 phospholipase C (1-18:1, 2-18:1), cytoplasm (EC 3.1.4.11), encoded by PLC1.
- H2O + 1-phosphatidyl-1D-myo-inositol 3-phosphate (1-16:0, 2-16:1) => phosphate + 1-phosphatidyl-1D-myo-inositol (1-16:0, 2-16:1) in the endoplasmic reticulum membrane. PI 3-P phosphatase (1-16:0, 2-16:1), ER membrane (EC 3.1.3.-), encoded by SAC1.
- H2O + 1-phosphatidyl-1D-myo-inositol 3-phosphate (1-16:1, 2-16:1) => phosphate + 1-phosphatidyl-1D-myo-inositol (1-16:1, 2-16:1) in the endoplasmic reticulum membrane. PI 3-P phosphatase (1-16:1, 2-16:1), ER membrane (EC 3.1.3.-), encoded by SAC1.
- H2O + 1-phosphatidyl-1D-myo-inositol 3-phosphate (1-18:0, 2-16:1) => phosphate + 1-phosphatidyl-1D-myo-inositol (1-18:0, 2-16:1) in the endoplasmic reticulum membrane. PI 3-P phosphatase (1-18:0, 2-16:1), ER membrane (EC 3.1.3.-), encoded by SAC1.
- H2O + 1-phosphatidyl-1D-myo-inositol 3-phosphate (1-18:1, 2-16:1) => phosphate + 1-phosphatidyl-1D-myo-inositol (1-18:1, 2-16:1) in the endoplasmic reticulum membrane. PI 3-P phosphatase (1-18:1, 2-16:1), ER membrane (EC 3.1.3.-), encoded by SAC1.
- H2O + 1-phosphatidyl-1D-myo-inositol 3-phosphate (1-16:0, 2-18:1) => phosphate + 1-phosphatidyl-1D-myo-inositol (1-16:0, 2-18:1) in the endoplasmic reticulum membrane. PI 3-P phosphatase (1-16:0, 2-18:1), ER membrane (EC 3.1.3.-), encoded by SAC1.
- H2O + 1-phosphatidyl-1D-myo-inositol 3-phosphate (1-16:1, 2-18:1) => phosphate + 1-phosphatidyl-1D-myo-inositol (1-16:1, 2-18:1) in the endoplasmic reticulum membrane. PI 3-P phosphatase (1-16:1, 2-18:1), ER membrane (EC 3.1.3.-), encoded by SAC1.
- H2O + 1-phosphatidyl-1D-myo-inositol 3-phosphate (1-18:0, 2-18:1) => phosphate + 1-phosphatidyl-1D-myo-inositol (1-18:0, 2-18:1) in the endoplasmic reticulum membrane. PI 3-P phosphatase (1-18:0, 2-18:1), ER membrane (EC 3.1.3.-), encoded by SAC1.
- H2O + 1-phosphatidyl-1D-myo-inositol 3-phosphate (1-18:1, 2-18:1) => phosphate + 1-phosphatidyl-1D-myo-inositol (1-18:1, 2-18:1) in the endoplasmic reticulum membrane. PI 3-P phosphatase (1-18:1, 2-18:1), ER membrane (EC 3.1.3.-), encoded by SAC1.
- H2O + 1-phosphatidyl-1D-myo-inositol 3-phosphate (1-16:0, 2-16:1) => phosphate + 1-phosphatidyl-1D-myo-inositol (1-16:0, 2-16:1) in the Golgi membrane. PI 3-P phosphatase (1-16:0, 2-16:1), Golgi membrane (EC 3.1.3.-), encoded by SAC1.
- 1-phosphatidyl-1D-myo-inositol (1-16:0, 2-16:1) + ATP => H+ + ADP + 1-phosphatidyl-1D-myo-inositol 4-phosphate (1-16:0, 2-16:1) in the Golgi membrane. phosphatidylinositol 4-kinase (1-16:0, 2-16:1), Golgi membrane (EC 2.7.1.67), encoded by FRQ1 and PIK1.
- H2O + 1-phosphatidyl-1D-myo-inositol 4-phosphate (1-16:0, 2-16:1) => phosphate + 1-phosphatidyl-1D-myo-inositol (1-16:0, 2-16:1) in the Golgi membrane. PI 4-P phosphatase (1-16:0, 2-16:1), Golgi membrane (EC 3.1.3.-), encoded by SAC1.
- H2O + 1-phosphatidyl-1D-myo-inositol 3-phosphate (1-16:1, 2-16:1) => phosphate + 1-phosphatidyl-1D-myo-inositol (1-16:1, 2-16:1) in the Golgi membrane. PI 3-P phosphatase (1-16:1, 2-16:1), Golgi membrane (EC 3.1.3.-), encoded by SAC1.
- ATP + 1-phosphatidyl-1D-myo-inositol (1-16:1, 2-16:1) => H+ + ADP + 1-phosphatidyl-1D-myo-inositol 4-phosphate (1-16:1, 2-16:1) in the Golgi membrane. phosphatidylinositol 4-kinase (1-16:1, 2-16:1), Golgi membrane (EC 2.7.1.67), encoded by FRQ1 and PIK1.
- H2O + 1-phosphatidyl-1D-myo-inositol 4-phosphate (1-16:1, 2-16:1) => phosphate + 1-phosphatidyl-1D-myo-inositol (1-16:1, 2-16:1) in the Golgi membrane. PI 4-P phosphatase (1-16:1, 2-16:1), Golgi membrane (EC 3.1.3.-), encoded by SAC1.
- H2O + 1-phosphatidyl-1D-myo-inositol 3-phosphate (1-18:0, 2-16:1) => phosphate + 1-phosphatidyl-1D-myo-inositol (1-18:0, 2-16:1) in the Golgi membrane. PI 3-P phosphatase (1-18:0, 2-16:1), Golgi membrane (EC 3.1.3.-), encoded by SAC1.
- ATP + 1-phosphatidyl-1D-myo-inositol (1-18:0, 2-16:1) => H+ + ADP + 1-phosphatidyl-1D-myo-inositol 4-phosphate (1-18:0, 2-16:1) in the Golgi membrane. phosphatidylinositol 4-kinase (1-18:0, 2-16:1), Golgi membrane (EC 2.7.1.67), encoded by FRQ1 and PIK1.
- H2O + 1-phosphatidyl-1D-myo-inositol 4-phosphate (1-18:0, 2-16:1) => phosphate + 1-phosphatidyl-1D-myo-inositol (1-18:0, 2-16:1) in the Golgi membrane. PI 4-P phosphatase (1-18:0, 2-16:1), Golgi membrane (EC 3.1.3.-), encoded by SAC1.
- H2O + 1-phosphatidyl-1D-myo-inositol 3-phosphate (1-18:1, 2-16:1) => phosphate + 1-phosphatidyl-1D-myo-inositol (1-18:1, 2-16:1) in the Golgi membrane. PI 3-P phosphatase (1-18:1, 2-16:1), Golgi membrane (EC 3.1.3.-), encoded by SAC1.
- ATP + 1-phosphatidyl-1D-myo-inositol (1-18:1, 2-16:1) => H+ + ADP + 1-phosphatidyl-1D-myo-inositol 4-phosphate (1-18:1, 2-16:1) in the Golgi membrane. phosphatidylinositol 4-kinase (1-18:1, 2-16:1), Golgi membrane (EC 2.7.1.67), encoded by FRQ1 and PIK1.
- H2O + 1-phosphatidyl-1D-myo-inositol 4-phosphate (1-18:1, 2-16:1) => phosphate + 1-phosphatidyl-1D-myo-inositol (1-18:1, 2-16:1) in the Golgi membrane. PI 4-P phosphatase (1-18:1, 2-16:1), Golgi membrane (EC 3.1.3.-), encoded by SAC1.
- H2O + 1-phosphatidyl-1D-myo-inositol 3-phosphate (1-16:0, 2-18:1) => phosphate + 1-phosphatidyl-1D-myo-inositol (1-16:0, 2-18:1) in the Golgi membrane. PI 3-P phosphatase (1-16:0, 2-18:1), Golgi membrane (EC 3.1.3.-), encoded by SAC1.
- ATP + 1-phosphatidyl-1D-myo-inositol (1-16:0, 2-18:1) => H+ + ADP + 1-phosphatidyl-1D-myo-inositol 4-phosphate (1-16:0, 2-18:1) in the Golgi membrane. phosphatidylinositol 4-kinase (1-16:0, 2-18:1), Golgi membrane (EC 2.7.1.67), encoded by FRQ1 and PIK1.
- H2O + 1-phosphatidyl-1D-myo-inositol 4-phosphate (1-16:0, 2-18:1) => phosphate + 1-phosphatidyl-1D-myo-inositol (1-16:0, 2-18:1) in the Golgi membrane. PI 4-P phosphatase (1-16:0, 2-18:1), Golgi membrane (EC 3.1.3.-), encoded by SAC1.
- H2O + 1-phosphatidyl-1D-myo-inositol 3-phosphate (1-16:1, 2-18:1) => phosphate + 1-phosphatidyl-1D-myo-inositol (1-16:1, 2-18:1) in the Golgi membrane. PI 3-P phosphatase (1-16:1, 2-18:1), Golgi membrane (EC 3.1.3.-), encoded by SAC1.
- ATP + 1-phosphatidyl-1D-myo-inositol (1-16:1, 2-18:1) => H+ + ADP + 1-phosphatidyl-1D-myo-inositol 4-phosphate (1-16:1, 2-18:1) in the Golgi membrane. phosphatidylinositol 4-kinase (1-16:1, 2-18:1), Golgi membrane (EC 2.7.1.67), encoded by FRQ1 and PIK1.
- H2O + 1-phosphatidyl-1D-myo-inositol 4-phosphate (1-16:1, 2-18:1) => phosphate + 1-phosphatidyl-1D-myo-inositol (1-16:1, 2-18:1) in the Golgi membrane. PI 4-P phosphatase (1-16:1, 2-18:1), Golgi membrane (EC 3.1.3.-), encoded by SAC1.
- H2O + 1-phosphatidyl-1D-myo-inositol 3-phosphate (1-18:0, 2-18:1) => phosphate + 1-phosphatidyl-1D-myo-inositol (1-18:0, 2-18:1) in the Golgi membrane. PI 3-P phosphatase (1-18:0, 2-18:1), Golgi membrane (EC 3.1.3.-), encoded by SAC1.
- ATP + 1-phosphatidyl-1D-myo-inositol (1-18:0, 2-18:1) => H+ + ADP + 1-phosphatidyl-1D-myo-inositol 4-phosphate (1-18:0, 2-18:1) in the Golgi membrane. phosphatidylinositol 4-kinase (1-18:0, 2-18:1), Golgi membrane (EC 2.7.1.67), encoded by FRQ1 and PIK1.

Subsystem: Phosphatidylinositol signaling system